One subsystem of Gut microbiome atlas model msp_1326, a genome-scale metabolic model of unclassified Mitsuokella (metagenomic species pangenome msp_1326): 3 reactions.
The model file names no subsystems; reactions are grouped by the subsystem or pathway that their identifiers have in BiGG, VMH, KEGG or MetaCyc, so a group may be only a fragment of its pathway.

reaction | equation | compartment | EC | gene rule | PMID
L-Lysine carboxy-lyase | L-Lysine + H+ → CO2 + Cadaverine | cytosol | 4.1.1.18 | - | -
4-Trimethylammoniobutanal:NAD+ 1-oxidoreductase | H2O + NAD + 4-Trimethylammoniobutanal → NADH + 2 H+ + gamma-butyrobetaine | cytosol | 1.2.1.3, 1.2.1.47 | - | -
5,10-Methylenetetrahydrofolate:glycine hydroxymethyltransferase | Glycine + 4-Trimethylammoniobutanal ⇌ 3-Hydroxy-N6,N6,N6-trimethyl-L-lysine | cytosol | 2.1.2.1, 4.1.2.- | - | -

Subsystem: Lysine degradation